Histidine metabolism in Caryophanon latum DSM 14151
Subsystem of EMBL GEMs Caryophanon latum DSM 14151, a genome-scale metabolic model of Caryophanon latum DSM 14151. It holds 9 reactions and 9 genes.
The model file names no subsystems; reactions are grouped by the subsystem or pathway that their identifiers have in BiGG, VMH, KEGG or MetaCyc, so a group may be only a fragment of its pathway.

- H2O + L-Histidinol phosphate => L-Histidinol + Phosphate in the cytosol. Histidinol-phosphatase (EC 3.1.3.15), encoded by WP_066465059.1.
- H2O + L-Histidinol + 2 NAD+ => 3 H+ + L-Histidine + 2 NADH in the cytosol. Histidinol dehydrogenase (EC 1.1.1.23), encoded by WP_066463166.1.
- L-Histidine => Ammonium + Urocanate in the cytosol. Histidase r (EC 4.3.1.3), encoded by WP_066465282.1.
- H2O + Urocanate => 4-Imidazolone-5-propanoate in the cytosol. Urocanase (EC 4.2.1.49), encoded by WP_066465283.1.
- H2O + 4-Imidazolone-5-propanoate => H+ + N-Formimidoyl-L-glutamate in the cytosol. Imidazolonepropionase (EC 3.5.2.7), encoded by WP_066465284.1.
- 1-(5-Phosphoribosyl)-5-[(5-phosphoribosylamino)methylideneamino]imidazole-4-carboxamide <=> 5-[(5-phospho-1-deoxyribulos-1-ylamino)methylideneamino]-1-(5-phosphoribosyl)imidazole-4-carboxamide in the cytosol. 1-(5-phosphoribosyl)-5-[(5-phosphoribosylamino)methylideneamino)imidazole-4-carboxamide isomerase (EC 5.3.1.16), encoded by WP_066460979.1.
- ATP + Alpha-D-Ribose 5-phosphate <=> AMP + H+ + 5-Phospho-alpha-D-ribose 1-diphosphate in the cytosol. Phosphoribosylpyrophosphate synthetase (EC 2.7.6.1), encoded by WP_066462764.1.
- ATP + 5-Phospho-alpha-D-ribose 1-diphosphate => Diphosphate + 1-(5-Phosphoribosyl)-ATP in the cytosol. ATP phosphoribosyltransferase (EC 2.4.2.17), encoded by WP_066463167.1.
- H2O + 1-(5-Phosphoribosyl)-ATP => H+ + Diphosphate + 1-(5-Phosphoribosyl)-AMP in the cytosol. Phosphoribosyl-ATP pyrophosphatase (EC 3.6.1.31), encoded by WP_066463160.1.